Peptidoglycan recycling in Shewanella piezotolerans WP3

Class: Cell wall biogenesis. Proteins placed by automatic annotation (unreviewed entries).

Member: UDP-N-acetylmuramate L-alanyl-gamma-D-glutamyl-meso-2,6-diaminoheptanedioate ligase (EC 6.3.2.45). Genes: mpl (swp_4399, B8CTD5)
  UDP-N-acetyl-alpha-D-muramate + L-alanyl-gamma-D-glutamyl-meso-2,6-diaminopimelate + ATP = UDP-N-acetyl-alpha-D-muramoyl-L-alanyl-gamma-D-glutamyl-meso-2,6-diaminopimelate + ADP + phosphate + H(+) [RHEA:29563]
Other members. Genes: nagZ (swp_1749, B8CN16)
